Lipoprotein biosynthesis (signal peptide cleavage) in Pseudonocardia endophytica

Class: Protein modification. Proteins placed by automatic annotation (unreviewed entries).

Other members. Genes: lspA (EV378_0816, A0A4R1HY65)
